Pathway: Dorso-ventral axis formation - Larimichthys crocea (large yellow croaker)
KEGG pathway lco04320
Organism: Larimichthys crocea (large yellow croaker) (Eukaryotes > Animals > Fishes > other Teleostei)
Genes are placed on KEGG's reference pathway by orthology. The organism may not use every step.
Class: Organismal Systems > Development and regeneration

Interactions and regulation (reference wiring, genes placed by orthology)
- Key: -> activation, -| inhibition, => induced expression, =| repressed expression, --- binding, -+- dissociation, ..> indirect effect, -/- lost interaction, ... state change.
- egfra/104937534 [EGFR] -> grb2b
- sos1/sos2 --- grb2b
- kras/zgc:55558 --- grb2b
- kras/zgc:55558 -> braf
- braf phosphorylates map2k1
- map2k1 phosphorylates mapk3/mapk1
- mapk3/mapk1 phosphorylates ets1
- mapk3/mapk1 -| etv6/etv7

Genes
- piwil1 (104923088): piwi-like protein 1 [K02156]
- piwil2 (104934770): piwi-like protein 2 [K02156]
- fmn2a (104919546): formin-2 [K02184]
- 104923943: formin-2 isoform X1 [K02184]
- notch1b (104923664): Notch 1 [K02599]
- notch1a (104924495): Notch 1 [K02599]
- cpeb2 (104919067): cytoplasmic polyadenylation element-binding protein [K02602]
- cpeb3 (104921908): cytoplasmic polyadenylation element-binding protein [K02602]
- cpeb1b (104922791): cytoplasmic polyadenylation element-binding protein [K02602]
- 104924224: cytoplasmic polyadenylation element-binding protein [K02602]
- cpeb4b (104939577): cytoplasmic polyadenylation element-binding protein [K02602]
- ets1 (104940494): C-ets-1 [K02678]
- sos1 (104935443): son of sevenless homolog 1 [K03099]
- sos2 (104935981): son of sevenless homolog 2 [K03099]
- etv6 (104924515): ETS translocation variant 6/7 [K03211]
- etv7 (104931891): ETS translocation variant 6/7 [K03211]
- egfra (104917709): epidermal growth factor receptor [K04361; EC 2.7.10.1]
- 104937534: melanoma receptor tyrosine-protein kinase [K04361; EC 2.7.10.1]
- grb2b (104929435): growth factor receptor-bound protein 2 isoform X1 [K04364]
- braf (104938610): serine/threonine-protein kinase B-raf isoform X2 [K04365; EC 2.7.11.1]
- map2k1 (104922316): dual specificity mitogen-activated protein kinase kinase 1 [K04368; EC 2.7.12.2]
- mapk3 (104929510): mitogen-activated protein kinase 1 [K04371; EC 2.7.11.24]
- mapk1 (104932685): mitogen-activated protein kinase 1 [K04371; EC 2.7.11.24]
- kras (104924376): GTPase KRas isoform X1 [K07827]
- zgc:55558 (104930345): GTPase HRas [K07827]
- notch2 (104918423): Notch 2 [K20994]
- notch3 (104918563): Notch 3 [K20995]
